# Tyrosine-protein kinase JAK2 (Jak2, UniProt Q62689)

Organism: Rattus norvegicus
EC: 2.7.10.2

## Function
Non-receptor tyrosine kinase involved in various processes such as cell growth, development, differentiation or histone modifications. Mediates essential signaling events in both innate and adaptive immunity. In the cytoplasm, plays a pivotal role in signal transduction via its association with type I receptors such as growth hormone (GHR), prolactin (PRLR), leptin (LEPR), erythropoietin (EPOR), thrombopoietin (THPO); or type II receptors including IFN-alpha, IFN-beta, IFN-gamma and multiple interleukins. Following ligand-binding to cell surface receptors, phosphorylates specific tyrosine residues on the cytoplasmic tails of the receptor, creating docking sites for STATs proteins. Subsequently, phosphorylates the STATs proteins once they are recruited to the receptor. Phosphorylated STATs then form homodimer or heterodimers and translocate to the nucleus to activate gene transcription. For example, cell stimulation with erythropoietin (EPO) during erythropoiesis leads to JAK2 autophosphorylation, activation, and its association with erythropoietin receptor (EPOR) that becomes phosphorylated in its cytoplasmic domain. Then, STAT5 (STAT5A or STAT5B) is recruited, phosphorylated and activated by JAK2. Once activated, dimerized STAT5 translocates into the nucleus and promotes the transcription of several essential genes involved in the modulation of erythropoiesis. Part of a signaling cascade that is activated by increased cellular retinol and that leads to the activation of STAT5 (STAT5A or STAT5B). In addition, JAK2 mediates angiotensin-2-induced ARHGEF1 phosphorylation. Plays a role in cell cycle by phosphorylating CDKN1B. Cooperates with TEC through reciprocal phosphorylation to mediate cytokine-driven activation of FOS transcription. In the nucleus, plays a key role in chromatin by specifically mediating phosphorylation of 'Tyr-41' of histone H3 (H3Y41ph), a specific tag that promotes exclusion of CBX5 (HP1 alpha) from chromatin.

## Regulation
Growth hormone receptor activates (+) Tyrosine-protein kinase JAK2
Tyrosine-protein kinase JAK2 activates (+) STAT5A homodimer complex
Tyrosine-protein kinase JAK2 activates (+) STAT5B homodimer complex
Tyrosine-protein kinase JAK2 activates (+) Insulin receptor substrate 1
Suppressor of cytokine signaling 1 inhibits (-) Tyrosine-protein kinase JAK2
protein tyrosine phosphatase, non-receptor type 6 inhibits (-) Tyrosine-protein kinase JAK2
[Erythropoietin:Erythropoietin receptor:1-phosphatidylinositol 4,5-bisphosphate phosphodiesterase gamma-1:Tyrosine-protein kinase JAK2:Tyrosine-protein phosphatase non-receptor type 6] activates (+) STAT5A homodimer complex
1-phosphatidylinositol 4,5-bisphosphate phosphodiesterase gamma-1 activates (+) [Erythropoietin:Erythropoietin receptor:1-phosphatidylinositol 4,5-bisphosphate phosphodiesterase gamma-1:Tyrosine-protein kinase JAK2:Tyrosine-protein phosphatase non-receptor type 6]
STAT5A homodimer complex activates (+) [Erythropoietin:Erythropoietin receptor:1-phosphatidylinositol 4,5-bisphosphate phosphodiesterase gamma-1:Tyrosine-protein kinase JAK2:Tyrosine-protein phosphatase non-receptor type 6]
[Erythropoietin:Erythropoietin receptor:1-phosphatidylinositol 4,5-bisphosphate phosphodiesterase gamma-1:Tyrosine-protein kinase JAK2:Tyrosine-protein phosphatase non-receptor type 6] activates (+) SHC-transforming protein 1